A KEGG organism pathway
Organism: Luteolibacter ambystomatis (Prokaryotes > Bacteria > Verrucomicrobiota > Luteolibacter)
Genes are placed on KEGG's reference pathway by orthology. The organism may not use every step.

Reactions:
- L-Tyrosine <=> 3-(4-Hydroxyphenyl)pyruvate. L-Tyrosine + 2-Oxoglutarate <=> 3-(4-Hydroxyphenyl)pyruvate + L-Glutamate (R00734, EC 2.6.1.1, 2.6.1.9). Catalysed by aspartate aminotransferase: KBB96_13115; histidinol-phosphate aminotransferase: KBB96_10455.
- Prephenate => 3-(4-Hydroxyphenyl)pyruvate. Prephenate + NAD+ <=> 3-(4-Hydroxyphenyl)pyruvate + CO2 + NADH + H+ (R01728, EC 1.3.1.12). Catalysed by prephenate dehydrogenase: KBB96_04605.

The pathway described above: Novobiocin biosynthesis - Luteolibacter ambystomatis
KEGG pathway lamb00401
Class: Metabolism > Biosynthesis of other secondary metabolites
